Organism: Populus trichocarpa
Source: MapMan bin assignment (PLAZA 5.0)

Genes assigned to this bin (1):
- LOC7474619 (rubisco accumulation factor 1.1, chloroplastic)

MapMan bin: Photosynthesis > calvin cycle > ribulose-1,5-bisphosphat carboxylase/oxygenase (RuBisCo) activity > RuBisCo assembly > assembly factor (RAF1)
Identifier: 1.2.1.2.5
Parent bin: Photosynthesis > calvin cycle > ribulose-1,5-bisphosphat carboxylase/oxygenase (RuBisCo) activity > RuBisCo assembly
